MapMan bin: Phytohormone action > ethylene > perception and signal transduction > EIN3 transcription factor activity
Species: Solanum lycopersicum
Database: MapMan bin assignment (MapMan store resource 539)
Identifier: 11.5.2.8
Parent bin: Phytohormone action > ethylene > perception and signal transduction
Child terms with annotated genes: Phytohormone action > ethylene > perception and signal transduction > EIN3 transcription factor activity > transcription factor (EIN3/EIL) (4); Phytohormone action > ethylene > perception and signal transduction > EIN3 transcription factor activity > substrate(EIN3) adaptor of regulatory SCF ubiquitin ligase (EBF) (4)

Phytohormone action > ethylene > perception and signal transduction > EIN3 transcription factor activity > transcription factor (EIN3/EIL) (4):
- EIL1 (protein ETHYLENE INSENSITIVE 3-Like 1)
- EIL2 (protein EIN3-like2)
- EIL3 (protein EIN3-like3)
- EIL4 (protein ETHYLENE-INSENSITIVE 3-like 4)

Phytohormone action > ethylene > perception and signal transduction > EIN3 transcription factor activity > substrate(EIN3) adaptor of regulatory SCF ubiquitin ligase (EBF) (4):
- LOC101253906 (EIN3-binding F-box protein 1-like)
- EBF2 (EIN3-binding F-box protein 2)
- EBF1 (EIN3-binding F-box protein 1)
- LOC101248690 (EIN3-binding F-box protein 1)
